Organism: Digitaria exilis
Source: MapMan bin assignment (PLAZA 5.0)

Genes assigned to this bin (2):
- Dexi3A01G0011090
- Dexi3A01G0011430

MapMan bin: DNA damage response > nucleotide excision repair (NER) > multi-functional TFIIh complex > core module > subunit XPD
Identifier: 14.6.3.2.1
Parent bin: DNA damage response > nucleotide excision repair (NER) > multi-functional TFIIh complex > core module
